MapMan bin: Lipid metabolism > sphingolipid biosynthesis > delta-4 sphingolipid desaturase (DSD)
Species: Cenchrus purpureus
Database: MapMan bin assignment (PLAZA 5.0)
Identifier: 5.4.5
Parent bin: Lipid metabolism > sphingolipid biosynthesis

Genes assigned to this bin (3):
- GWHGAORA062412
- GWHGAORA022156
- GWHGAORA022126
